Gut microbiome atlas model msp_0525: Chlorocyclohexane and chlorobenzene degradation
Organism: unclassified Muribaculaceae (metagenomic species pangenome msp_0525)
4 reactions.
The model file names no subsystems; reactions are grouped by the subsystem or pathway that their identifiers have in BiGG, VMH, KEGG or MetaCyc, so a group may be only a fragment of its pathway.

reaction | equation | compartment | EC | gene rule | PMID
1,3,4,6-Tetrachloro-1,4-cyclohexadiene chlorohydrolase | H2O + 1,3,4,6-Tetrachloro-1,4-cyclohexadiene <=> H+ + Cl- + 2,4,5-Trichloro-2,5-cyclohexadiene-1-ol | cytosol | 3.8.1.5 | - | -
rxn03671 | H2O + 2,4,5-Trichloro-2,5-cyclohexadiene-1-ol <=> H+ + Cl- + 2,5-Dichloro-2,5-cyclohexadiene-1,4-diol | cytosol | 3.8.1.5 | - | -
beta-hexachlorocyclohexane halidohydrolase | H2O + beta-BHC <=> H+ + Cl- + beta-2,3,4,5,6-Pentachlorocyclohexanol | cytosol | 3.8.1.5 | - | -
beta-2,3,4,5,6-Pentachlorocyclohexanol halidohydrolase | H2O + beta-2,3,4,5,6-Pentachlorocyclohexanol <=> H+ + Cl- + beta-2,3,5,6-Tetrachloro-1,4-cyclohexanediol | cytosol | 3.8.1.5 | - | -